MapMan bin: Chromatin organisation > DNA methylation > RNA-directed DNA methylation (RdDM) pathway
Species: Eragrostis curvula
Database: MapMan bin assignment (PLAZA 5.0)
Identifier: 12.5.1
Parent bin: Chromatin organisation > DNA methylation
Child terms with annotated genes: Chromatin organisation > DNA methylation > RNA-directed DNA methylation (RdDM) pathway > methyl-DNA-binding factor (SUVH2/9) (1); Chromatin organisation > DNA methylation > RNA-directed DNA methylation (RdDM) pathway > RDR2-polymerase accessory protein (CLSY1/2) (2); Chromatin organisation > DNA methylation > RNA-directed DNA methylation (RdDM) pathway > de novo DNA methylase (DRM) (6); Chromatin organisation > DNA methylation > RNA-directed DNA methylation (RdDM) pathway > ribonuclease (RTL2) (2); Chromatin organisation > DNA methylation > RNA-directed DNA methylation (RdDM) pathway > siRNA-integrating factor (AGO) (8); Chromatin organisation > DNA methylation > RNA-directed DNA methylation (RdDM) pathway > DNA methylation accessory complex (DDR) (6); Chromatin organisation > DNA methylation > RNA-directed DNA methylation (RdDM) pathway > non-canonical RdDM pathway (2); Chromatin organisation > DNA methylation > RNA-directed DNA methylation (RdDM) pathway > downstream SUVH-DNAJ methylation reader complex (3); Chromatin organisation > DNA methylation > RNA-directed DNA methylation (RdDM) pathway > auxiliary factor (MORC) (10); Chromatin organisation > DNA methylation > RNA-directed DNA methylation (RdDM) pathway > stabilization factor (SGS3) (3); Chromatin organisation > DNA methylation > RNA-directed DNA methylation (RdDM) pathway > regulatory protein (IDN/IDP) (13); Chromatin organisation > DNA methylation > RNA-directed DNA methylation (RdDM) pathway > RNA polymerase-V auxiliary factor (KTF1/SPT5L) (1); Chromatin organisation > DNA methylation > RNA-directed DNA methylation (RdDM) pathway > RNA polymerase-IV/V auxiliary factor (RDM4) (1); Chromatin organisation > DNA methylation > RNA-directed DNA methylation (RdDM) pathway > RNA polymerase-IV-positioning factor (SHH) (6); Chromatin organisation > DNA methylation > RNA-directed DNA methylation (RdDM) pathway > endoribonuclease (DCL3) (2); Chromatin organisation > DNA methylation > RNA-directed DNA methylation (RdDM) pathway > ssRNA polymerase (RDR2) (4)

Chromatin organisation > DNA methylation > RNA-directed DNA methylation (RdDM) pathway > methyl-DNA-binding factor (SUVH2/9) (1):
EJB05_47570

Chromatin organisation > DNA methylation > RNA-directed DNA methylation (RdDM) pathway > RDR2-polymerase accessory protein (CLSY1/2) (2):
EJB05_10403, EJB05_56927

Chromatin organisation > DNA methylation > RNA-directed DNA methylation (RdDM) pathway > de novo DNA methylase (DRM) (6):
EJB05_08289, EJB05_42639, EJB05_46221, EJB05_51546, EJB05_53699, EJB05_54976

Chromatin organisation > DNA methylation > RNA-directed DNA methylation (RdDM) pathway > ribonuclease (RTL2) (2):
EJB05_34644, EJB05_34609

Chromatin organisation > DNA methylation > RNA-directed DNA methylation (RdDM) pathway > siRNA-integrating factor (AGO) (8):
EJB05_32383, EJB05_32382, EJB05_32321, EJB05_32380, EJB05_32364, EJB05_45961, EJB05_57220, EJB05_44456

Chromatin organisation > DNA methylation > RNA-directed DNA methylation (RdDM) pathway > DNA methylation accessory complex (DDR) (6):
EJB05_07922, EJB05_08792, EJB05_09144, EJB05_32777, EJB05_32794, EJB05_41631

Chromatin organisation > DNA methylation > RNA-directed DNA methylation (RdDM) pathway > non-canonical RdDM pathway (2):
EJB05_23755, EJB05_08286

Chromatin organisation > DNA methylation > RNA-directed DNA methylation (RdDM) pathway > downstream SUVH-DNAJ methylation reader complex (3):
EJB05_16021, EJB05_36097, EJB05_29716

Chromatin organisation > DNA methylation > RNA-directed DNA methylation (RdDM) pathway > auxiliary factor (MORC) (10):
EJB05_22964, EJB05_21684, EJB05_44799, EJB05_15936, EJB05_41591, EJB05_44795, EJB05_40564, EJB05_51015, EJB05_22926, EJB05_16654

Chromatin organisation > DNA methylation > RNA-directed DNA methylation (RdDM) pathway > stabilization factor (SGS3) (3):
EJB05_02755, EJB05_02756, EJB05_02791

Chromatin organisation > DNA methylation > RNA-directed DNA methylation (RdDM) pathway > regulatory protein (IDN/IDP) (13):
EJB05_05784, EJB05_05794, EJB05_09187, EJB05_09211, EJB05_31568, EJB05_31804, EJB05_33667, EJB05_33677, EJB05_33689, EJB05_35404, EJB05_51963, EJB05_51978, EJB05_51982

Chromatin organisation > DNA methylation > RNA-directed DNA methylation (RdDM) pathway > RNA polymerase-V auxiliary factor (KTF1/SPT5L) (1):
EJB05_36885

Chromatin organisation > DNA methylation > RNA-directed DNA methylation (RdDM) pathway > RNA polymerase-IV/V auxiliary factor (RDM4) (1):
EJB05_03907

Chromatin organisation > DNA methylation > RNA-directed DNA methylation (RdDM) pathway > RNA polymerase-IV-positioning factor (SHH) (6):
EJB05_42732, EJB05_51529, EJB05_42703, EJB05_44844, EJB05_42549, EJB05_44834

Chromatin organisation > DNA methylation > RNA-directed DNA methylation (RdDM) pathway > endoribonuclease (DCL3) (2):
EJB05_18017, EJB05_21921

Chromatin organisation > DNA methylation > RNA-directed DNA methylation (RdDM) pathway > ssRNA polymerase (RDR2) (4):
EJB05_37507, EJB05_56354, EJB05_37524, EJB05_37581
